UMP biosynthesis via salvage pathway in Tetradesmus obliquus

Class: Pyrimidine metabolism. Proteins placed by automatic annotation (unreviewed entries).

Sub-pathway: UMP from uridine
Step 1 of 1: uridine/cytidine kinase (EC 2.7.1.48). Genes: BQ4739_LOCUS7391 (A0A383VN69), BQ4739_LOCUS11788 (A0A383W380)
  uridine + ATP = UMP + ADP + H(+) [RHEA:16825]
  cytidine + ATP = CMP + ADP + H(+) [RHEA:24674]

Not placed at a step:
Other members. Genes: BQ4739_LOCUS3291 (A0A383VD51)
